PRPP biosynthesis

Organism: Camellia sinensis
Source: TeaCyc enzyme list, placed on PMN pathways by enzyme name (computationally predicted pathway/genome database)

Identifier: PWY0-662
Synonyms: 5-phosphoribosyl 1-pyrophosphate biosynthesis
Pathway class: Sugar Phosphate Biosynthesis
Linked pathways: D-ribose 5-phosphate -> pentose phosphate pathway (non-oxidative branch) -> ribose phosphorylation
Evidence in the reference record: experimental

Summary (from the reference record of this pathway):
General background: Phosphoribosyl-α-1-diphosphate (PRPP) is the starting point for the de novo biosynthesis of purines (see DENOVOPURINE3-PWY, superpathway of purine nucleotides de novo biosynthesis I) and histidine biosynthesis and is the phosphoribosyl donor involved in the biosynthesis and salvage of pyrimidines (see UMP biosynthesis, pyrimidine salvage pathway) and tryptophan biosynthesis. Therefore PRPP synthases catalyzing PRPP are believed to be essential for all free living organisms [PMID 15820655]. PRPP may be synthesized from ribose 5-phosphate by PRPP synthase or, alternately, by the enzymes phosphopentomutase, ribose 1-phosphokinase (putative), and ribose 1,5-bisphosphokinase as shown in E. coli [PMID 12700258]. About the pathway: The PRPP synthases catalyzing the formation of PRPP from ribose 5-phosphate (RPP) can be divided into two classes. Class 1 comprises the 'classical' PRPP synthases requiring inorganic phosphate (Pi) for maximal activity. Class 2 is a recently discovered novel group of PRPP synthases which do not need Pi for activity, exhibit a low specificity for diphosphoryl donors and lack allosteric regulation [PMID 11278632] [PMID 11604537]. The genes encoding four isoforms of 5-phospho-D-ribosyl alpha-1-diphosphate synthase, i.e. PRPP synthases 1 to 4 have been identified in Arabidopsis thaliana and partially characterized. PRPP synthases 1 and 2 belong to the classic class I and reach maximal activity only when provided with Pi whereas PRPP synthases 3 and 4 were independent of Pi for activity [PMID 10082968]. The occurrence of those two classes of PRPP synthases in plants has been discussed as a functional redundancy that may support the PRPP formation over a wide range and more independent of intracellular Pi concentrations.

Reaction steps:
1. D-ribose 5-phosphate + ATP => H+ + 5-phospho-α-D-ribose 1-diphosphate + AMP (EC 2.7.6.1; PRPPSYN-RXN)
   enzyme: ribose-phosphate diphosphokinase, encoded by CSS0041161, CSS0042281, CSS0032095, CSS0032462, CSS0034184, CSS0046708, CSS0039638, CSS0018980

Genes (8): CSS0041161, CSS0042281, CSS0032095, CSS0032462, CSS0034184, CSS0046708, CSS0039638, CSS0018980
